Tricarboxylic acid cycle in Micrococcus terreus

Class: Carbohydrate metabolism. Proteins placed by automatic annotation (unreviewed entries).

Sub-pathway: succinyl-CoA from 2-oxoglutarate (dehydrogenase route)
Step 1 of 1: dihydrolipoyllysine-residue succinyltransferase (EC 2.3.1.61); oxoglutarate dehydrogenase (succinyl-transferring) (EC 1.2.4.2). Genes: SAMN04487966_102271 (A0A1I7MH55)
  N(6)-[(R)-dihydrolipoyl]-L-lysyl-[protein] + succinyl-CoA = N(6)-[(R)-S(8)-succinyldihydrolipoyl]-L-lysyl-[protein] + CoA [RHEA:15213]
  N(6)-[(R)-lipoyl]-L-lysyl-[protein] + 2-oxoglutarate + H(+) = N(6)-[(R)-S(8)-succinyldihydrolipoyl]-L-lysyl-[protein] + CO2 [RHEA:12188]

Sub-pathway: succinate from succinyl-CoA (ligase route)
Step 1 of 1: succinate--CoA ligase (ADP-forming) (EC 6.2.1.5); succinate--CoA ligase (GDP-forming) (EC 6.2.1.4). Genes: sucD (SAMN04487966_106111, A0A1I7MMT5), sucC (SAMN04487966_106112, A0A1I7MMX9)
  succinate + ATP + CoA = succinyl-CoA + ADP + phosphate [RHEA:17661]
  GTP + succinate + CoA = succinyl-CoA + GDP + phosphate [RHEA:22120]

Sub-pathway: fumarate from succinate (eukaryal route)
Step 1 of 1: succinate dehydrogenase (EC 1.3.5.1). Genes: SAMN04487966_10631 (A0A1I7MMD7)
  a quinone + succinate = fumarate + a quinol [RHEA:40523]

Sub-pathway: (S)-malate from fumarate
Step 1 of 1: fumarate hydratase (EC 4.2.1.2). Genes: fumC (SAMN04487966_108127, A0A1I7MPE2)
  (S)-malate = fumarate + H2O [RHEA:12460]

Sub-pathway: oxaloacetate from (S)-malate (quinone route)
Step 1 of 1: malate dehydrogenase (quinone) (EC 1.1.5.4). Genes: mqo (SAMN04487966_102210, A0A1I7MGV3)
  (S)-malate + a quinone = a quinol + oxaloacetate [RHEA:46012]

Sub-pathway: isocitrate from oxaloacetate
Step 1 of 2: citrate synthase (unknown stereospecificity) (EC 2.3.3.16); citrate (Si)-synthase (EC 2.3.3.1). Genes: SAMN04487966_101339 (A0A1I7MEK9), SAMN04487966_104259 (A0A1I7ML75)
  oxaloacetate + acetyl-CoA + H2O = citrate + CoA + H(+) [RHEA:16845]
Step 2 of 2: aconitate hydratase (EC 4.2.1.3). Genes: SAMN04487966_104117 (A0A1I7MKG4)
  citrate = D-threo-isocitrate [RHEA:10336]
